Organism: Brassica rapa
Source: PlantRegMap

Genes with the motif in their promoter (963):
LOC103827597, LOC103827603, LOC103827607, LOC103827711, LOC103827767, LOC103827819, LOC103827839, LOC103827898, LOC103827900, LOC103827975, LOC103827994, LOC103828033, LOC103828084, LOC103828394, LOC103828592, LOC103828631, LOC103828696, LOC103828846, LOC103828900, LOC103828930, LOC103828977, LOC103829020, LOC103829021, LOC103829058, LOC103829112,
LOC103829128, LOC103829161, LOC103829190, LOC103829227, LOC103829244, LOC103829262, LOC103829326, LOC103829346, LOC103829377, LOC103829505, LOC103829554, LOC103829555, LOC103829559, LOC103829715, LOC103829784, LOC103829818, LOC103829846, LOC103829855, LOC103829871, LOC103829909, LOC103829921, LOC103829946, LOC103829962, LOC103829983, LOC103830052,
LOC103830053, LOC103830104, LOC103830120, LOC103830243, LOC103830271, LOC103830278, LOC103830343, LOC103830436, LOC103830437, LOC103830463, LOC103830477, LOC103830561, LOC103830612, LOC103830689, LOC103830725, LOC103830810, LOC103830823, LOC103830860, LOC103830863, LOC103830950, LOC103830954, LOC103831024, LOC103831099, LOC103831187, LOC103831240,
LOC103831312, LOC103831333, LOC103831347, LOC103831611, LOC103831614, LOC103831678, LOC103831740, LOC103831798, LOC103831806, LOC103831827, LOC103831892, LOC103831895, LOC103831899, LOC103831901, LOC103831910, LOC103831914, LOC103832123, LOC103832144, LOC103832153, LOC103832229, LOC103832248, LOC103832434, LOC103832485, LOC103832486, LOC103832492,
LOC103832494, LOC103832528, LOC103832587, LOC103832655, LOC103832722, LOC103832723, LOC103832725, LOC103832857, LOC103832861, LOC103832871, LOC103832924, LOC103833002, LOC103833100, LOC103833121, LOC103833196, LOC103833256, LOC103833294, LOC103833313, LOC103833314, LOC103833506, LOC103833534, LOC103833543, LOC103833598, LOC103833627, LOC103833628,
LOC103833650, LOC103833684, LOC103833763, LOC103833855, LOC103833932, LOC103833952, LOC103834091, LOC103834187, LOC103834275, LOC103834278, LOC103834456, LOC103834502, LOC103834508, LOC103834629, LOC103834662, LOC103834742, LOC103834793, LOC103834992, LOC103835036, LOC103835044, LOC103835114, LOC103835115, LOC103835159, LOC103835206, LOC103835279,
LOC103835331, LOC103835337, LOC103835408, LOC103835477, LOC103835478, LOC103835528, LOC103835584, LOC103835663, LOC103835741, LOC103835844, LOC103835963, LOC103835981, LOC103836015, LOC103836021, LOC103836054, LOC103836130, LOC103836207, LOC103836326, LOC103836389, LOC103836423, LOC103836451, LOC103836587, LOC103836932, LOC103836983, LOC103837012,
LOC103837095, LOC103837122, LOC103837163, LOC103837182, LOC103837219, LOC103837261, LOC103837292, LOC103837300, LOC103837305, LOC103837355, LOC103837383, LOC103837613, LOC103837614, LOC103837642, LOC103837659, LOC103837682, LOC103837721, LOC103837734, LOC103837798, LOC103837812, LOC103837829, LOC103837864, LOC103837914, LOC103837915, LOC103837917,
LOC103837919, LOC103837941, LOC103838012, LOC103838022, LOC103838030, LOC103838034, LOC103838101, LOC103838107, LOC103838160, LOC103838169, LOC103838237, LOC103838271, LOC103838316, LOC103838330, LOC103838331, LOC103838413, LOC103838494, LOC103838532, LOC103838571, LOC103838578, LOC103838666, LOC103838693, LOC103838730, LOC103838823, LOC103839173,
LOC103839182, LOC103839304, LOC103839351, LOC103839358, LOC103839381, LOC103839456, LOC103839504, LOC103839514, LOC103839517, LOC103839525, LOC103839608, LOC103839619, LOC103839648, LOC103839670, LOC103839772, LOC103839785, LOC103839918, LOC103839937, LOC103839960, LOC103839976, LOC103840064, LOC103840112, LOC103840206, LOC103840303, LOC103840304,
LOC103840394, LOC103840422, LOC103840430, LOC103840576, LOC103840613, LOC103840631, LOC103840632, LOC103840638, LOC103840639, LOC103840662, LOC103840664, LOC103840712, LOC103840725, LOC103840734, LOC103840750, LOC103840754, LOC103840842, LOC103840900, LOC103840941, LOC103841010, LOC103841055, LOC103841056, LOC103841071, LOC103841133, LOC103841169,
LOC103841175, LOC103841199, LOC103841290, LOC103841301, LOC103841302, LOC103841408, LOC103841409, LOC103841489, LOC103841553, LOC103841653, LOC103841679, LOC103841680, LOC103841704, LOC103841735, LOC103841767, LOC103841834, LOC103841868, LOC103841936, LOC103841937, LOC103841957, LOC103841967, LOC103842040, LOC103842173, LOC103842198, LOC103842251,
LOC103842301, LOC103842322, LOC103842351, LOC103842377, LOC103842391, LOC103842500, LOC103842558, LOC103842576, LOC103842645, LOC103842677, LOC103842739, LOC103842740, LOC103842789, LOC103842838, LOC103842862, LOC103842863, LOC103842865, LOC103842868, LOC103842908, LOC103842978, LOC103843010, LOC103843046, LOC103843079, LOC103843189, LOC103843209,
LOC103843245, LOC103843310, LOC103843317, LOC103843347, LOC103843351, LOC103843416, LOC103843462, LOC103843466, LOC103843493, LOC103843554, LOC103843556, LOC103843559, LOC103843689, LOC103843726, LOC103843761, LOC103843785, LOC103843870, LOC103843962, LOC103843969, LOC103844024, LOC103844032, LOC103844048, LOC103844089, LOC103844111, LOC103844112,
LOC103844158, LOC103844160, LOC103844168, LOC103844193, LOC103844208, LOC103844288, LOC103844388, LOC103844449, LOC103844460, LOC103844544, LOC103844552, LOC103844583, LOC103844592, LOC103844669, LOC103844785, LOC103844823, LOC103844854, LOC103844981, LOC103845032, LOC103845070, LOC103845124, LOC103845227, LOC103845513, LOC103845517, LOC103845532,
LOC103845570, LOC103845659, LOC103845660, LOC103845896, LOC103845900, LOC103845921, LOC103845927, LOC103845940, LOC103846143, LOC103846160, LOC103846177, LOC103846182, LOC103846243, LOC103846271, LOC103846324, LOC103846398, LOC103846411, LOC103846471, LOC103846518, LOC103846522, LOC103846532, LOC103846549, LOC103846605, LOC103846606, LOC103846646,
LOC103846676, LOC103846736, LOC103846877, LOC103846922, LOC103846927, LOC103847101, LOC103847106, LOC103847107, LOC103847213, LOC103847331, LOC103847348, LOC103847389, LOC103847453, LOC103847455, LOC103847460, LOC103847463, LOC103847574, LOC103847607, LOC103847805, LOC103848315, LOC103848328, LOC103848419, LOC103848465, LOC103848475, LOC103848606,
LOC103848716, LOC103848735, LOC103848856, LOC103848881, LOC103848916, LOC103848964, LOC103849023, LOC103849086, LOC103849104, LOC103849166, LOC103849383, LOC103849417, LOC103849438, LOC103849548, LOC103849568, LOC103849577, LOC103849623, LOC103849638, LOC103849759, LOC103849824, LOC103849903, LOC103850121, LOC103850125, LOC103850258, LOC103850294,
LOC103850297, LOC103850304, LOC103850316, LOC103850349, LOC103850399, LOC103850442, LOC103850639, LOC103850658, LOC103850676, LOC103850750, LOC103850794, LOC103850805, LOC103850823, LOC103850908, LOC103851032, LOC103851041, LOC103851293, LOC103851497, LOC103851516, LOC103851521, LOC103851530, LOC103851564, LOC103851577, LOC103851604, LOC103851607,
LOC103851642, LOC103851658, LOC103851934, LOC103851975, LOC103852010, LOC103852025, LOC103852029, LOC103852062, LOC103852133, LOC103852198, LOC103852224, LOC103852318, LOC103852463, LOC103852483, LOC103852559, LOC103852631, LOC103852661, LOC103852677, LOC103852708, LOC103852733, LOC103852760, LOC103852804, LOC103852857, LOC103852887, LOC103853008,
LOC103853020, LOC103853069, LOC103853078, LOC103853103, LOC103853146, LOC103853185, LOC103853220, LOC103853261, LOC103853356, LOC103853361, LOC103853464, LOC103853556, LOC103853559, LOC103853577, LOC103853594, LOC103853633, LOC103853677, LOC103853782, LOC103853805, LOC103853807, LOC103853836, LOC103853941, LOC103854006, LOC103854023, LOC103854028,
LOC103854172, LOC103854180, LOC103854284, LOC103854320, LOC103854503, LOC103854537, LOC103854897, LOC103854904, LOC103854932, LOC103854953, LOC103854954, LOC103855005, LOC103855027, LOC103855081, LOC103855158, LOC103855225, LOC103855228, LOC103855272, LOC103855299, LOC103855312, LOC103855464, LOC103855558, LOC103855644, LOC103855656, LOC103855657,
LOC103855717, LOC103855738, LOC103855768, LOC103855869, LOC103855884, LOC103855932, LOC103855949, LOC103855985, LOC103855992, LOC103856052, LOC103856149, LOC103856315, LOC103856390, LOC103856448, LOC103856479, LOC103856551, LOC103856566, LOC103856575, LOC103856576, LOC103856609, LOC103856616, LOC103856674, LOC103856737, LOC103856798, LOC103856805,
LOC103856808, LOC103856907, LOC103856909, LOC103856943, LOC103856977, LOC103857121, LOC103857193, LOC103857257, LOC103857326, LOC103857384, LOC103857449, LOC103857487, LOC103857525, LOC103857559, LOC103857596, LOC103857597, LOC103857620, LOC103857656, LOC103857664, LOC103857811, LOC103857852, LOC103857881, LOC103857888, LOC103857897, LOC103857914,
LOC103857939, LOC103857952, LOC103857982, LOC103858009, LOC103858018, LOC103858090, LOC103858101, LOC103858132, LOC103858176, LOC103858321, LOC103858351, LOC103858368, LOC103858437, LOC103858563, LOC103858611, LOC103858658, LOC103858720, LOC103858741, LOC103858760, LOC103858773, LOC103858782, LOC103858824, LOC103858860, LOC103858862, LOC103858885,
LOC103858887, LOC103858903, LOC103859033, LOC103859060, LOC103859090, LOC103859175, LOC103859200, LOC103859207, LOC103859209, LOC103859210, LOC103859225, LOC103859295, LOC103859298, LOC103859299, LOC103859301, LOC103859431, LOC103859493, LOC103859548, LOC103859549, LOC103859555, LOC103859556, LOC103859616, LOC103859617, LOC103859674, LOC103859683,
LOC103859684, LOC103859690, LOC103859774, LOC103859810, LOC103859850, LOC103859877, LOC103859894, LOC103859920, LOC103859939, LOC103860026, LOC103860043, LOC103860066, LOC103860094, LOC103860101, LOC103860109, LOC103860110, LOC103860131, LOC103860137, LOC103860142, LOC103860330, LOC103860368, LOC103860408, LOC103860424, LOC103860478, LOC103860481,
LOC103860503, LOC103860512, LOC103860563, LOC103860568, LOC103860604, LOC103860643, LOC103860676, LOC103860679, LOC103860750, LOC103860796, LOC103860909, LOC103860975, LOC103860987, LOC103860996, LOC103861025, LOC103861046, LOC103861282, LOC103861297, LOC103861299, LOC103861304, LOC103861314, LOC103861341, LOC103861363, LOC103861434, LOC103861435,
LOC103861647, LOC103861667, LOC103861808, LOC103861834, LOC103861968, LOC103861992, LOC103862170, LOC103862190, LOC103862309, LOC103862449, LOC103862456, LOC103862457, LOC103862483, LOC103862536, LOC103862689, LOC103862838, LOC103862849, LOC103862893, LOC103863031, LOC103863085, LOC103863165, LOC103863289, LOC103863379, LOC103863385, LOC103863395,
LOC103863413, LOC103863467, LOC103863523, LOC103863534, LOC103863663, LOC103863665, LOC103863803, LOC103863856, LOC103863880, LOC103863886, LOC103863956, LOC103864004, LOC103864073, LOC103864097, LOC103864117, LOC103864194, LOC103864256, LOC103864258, LOC103864449, LOC103864579, LOC103864602, LOC103864792, LOC103864793, LOC103864830, LOC103864906,
LOC103864966, LOC103865029, LOC103865122, LOC103865123, LOC103865176, LOC103865219, LOC103865250, LOC103865251, LOC103865420, LOC103865691, LOC103865707, LOC103865713, LOC103865726, LOC103865759, LOC103865792, LOC103865822, LOC103865862, LOC103866102, LOC103866106, LOC103866121, LOC103866137, LOC103866138, LOC103866191, LOC103866314, LOC103866317,
LOC103866332, LOC103866348, LOC103866451, LOC103866495, LOC103866534, LOC103866561, LOC103866624, LOC103866625, LOC103866627, LOC103866649, LOC103866656, LOC103866736, LOC103866742, LOC103866753, LOC103866773, LOC103866845, LOC103866902, LOC103866918, LOC103866989, LOC103867059, LOC103867106, LOC103867182, LOC103867213, LOC103867230, LOC103867372,
LOC103867395, LOC103867464, LOC103867491, LOC103867498, LOC103867536, LOC103867576, LOC103867583, LOC103867625, LOC103867686, LOC103867773, LOC103867820, LOC103867876, LOC103867881, LOC103867904, LOC103867950, LOC103867980, LOC103867989, LOC103868063, LOC103868064, LOC103868077, LOC103868106, LOC103868144, LOC103868158, LOC103868300, LOC103868354,
LOC103868405, LOC103868427, LOC103868473, LOC103868531, LOC103868546, LOC103868642, LOC103868664, LOC103868722, LOC103868734, LOC103868771, LOC103869010, LOC103869125, LOC103869153, LOC103869211, LOC103869222, LOC103869249, LOC103869251, LOC103869333, LOC103869374, LOC103869391, LOC103869493, LOC103869499, LOC103869513, LOC103869563, LOC103869628,
LOC103869710, LOC103869859, LOC103869910, LOC103870018, LOC103870024, LOC103870060, LOC103870114, LOC103870218, LOC103870261, LOC103870262, LOC103870307, LOC103870316, LOC103870363, LOC103870423, LOC103870516, LOC103870517, LOC103870545, LOC103870636, LOC103870683, LOC103870738, LOC103870827, LOC103871126, LOC103871229, LOC103871235, LOC103871251,
LOC103871255, LOC103871343, LOC103871392, LOC103871493, LOC103871617, LOC103871706, LOC103871727, LOC103871768, LOC103871770, LOC103871781, LOC103871829, LOC103871842, LOC103871873, LOC103871926, LOC103871966, LOC103872035, LOC103872042, LOC103872224, LOC103872322, LOC103872348, LOC103872374, LOC103872451, LOC103872480, LOC103872550, LOC103872671,
LOC103872714, LOC103872813, LOC103872823, LOC103872955, LOC103872973, LOC103873118, LOC103873120, LOC103873129, LOC103873204, LOC103873217, LOC103873253, LOC103873260, LOC103873309, LOC103873369, LOC103873370, LOC103873385, LOC103873422, LOC103873474, LOC103873492, LOC103873582, LOC103873667, LOC103873685, LOC103873825, LOC103873828, LOC103873829,
LOC103873831, LOC103873836, LOC103873914, LOC103873945, LOC103874009, LOC103874087, LOC103874104, LOC103874136, LOC103874199, LOC103874209, LOC103874239, LOC103874283, LOC103874284, LOC103874354, LOC103874441, LOC103874556, LOC103874676, LOC103874770, LOC103874775, LOC103874808, LOC103875032, LOC103875106, LOC103875133, LOC103875185, LOC103875289,
LOC103875362, TRNAE-CUC, TRNAG-UCC, TRNAI-AAU, TRNAK-CUU, TRNAN-GUU, TRNAP-AGG, TRNAP-CGG, TRNAP-UGG, TRNAQ-CUG, TRNAR-ACG, TRNAS-AGA, TRNAS-GCU

Regulon: LOC103868412 targets
